Pyruvate metabolism - Actinacidiphila reveromycinica
KEGG pathway arev00620
Organism: Actinacidiphila reveromycinica (Prokaryotes > Bacteria > Actinomycetota > Actinacidiphila)
Derived from the reference map by orthology, which does not show that the pathway is active here.
Class: Metabolism > Carbohydrate metabolism

[Pyruvate oxidation, pyruvate => acetyl-CoA (module M00307, complete in this genome)]
(1) Pyruvate + Thiamin diphosphate => 2-(alpha-Hydroxyethyl)thiamine diphosphate. Pyruvate + Thiamin diphosphate <=> 2-(alpha-Hydroxyethyl)thiamine diphosphate + CO2 (R00014, EC 1.2.4.1). Catalysed by pyruvate dehydrogenase E1 component subunit alpha: RVR_1712; pyruvate dehydrogenase E1 component subunit beta: RVR_1713; pyruvate dehydrogenase E1 component: RVR_2358, RVR_2837.
(2) 2-(alpha-Hydroxyethyl)thiamine diphosphate + Enzyme N6-(lipoyl)lysine <=> [Dihydrolipoyllysine-residue acetyltransferase] S-acetyldihydrolipoyllysine + Thiamin diphosphate (R03270, EC 1.2.4.1). Catalysed by pyruvate dehydrogenase E1 component subunit alpha: RVR_1712; pyruvate dehydrogenase E1 component subunit beta: RVR_1713; pyruvate dehydrogenase E1 component: RVR_2358, RVR_2837.
(3) [Dihydrolipoyllysine-residue acetyltransferase] S-acetyldihydrolipoyllysine <=> Acetyl-CoA + Enzyme N6-(dihydrolipoyl)lysine. Acetyl-CoA + Enzyme N6-(dihydrolipoyl)lysine <=> CoA + [Dihydrolipoyllysine-residue acetyltransferase] S-acetyldihydrolipoyllysine (R02569, EC 2.3.1.12). Catalysed by pyruvate dehydrogenase E2 component (dihydrolipoyllysine-residue acetyltransferase): RVR_1714, RVR_2354.
* Alternative to steps 1-3: Pyruvate => Acetyl-CoA. Pyruvate + CoA + NAD+ <=> Acetyl-CoA + CO2 + NADH + H+ (R00209, EC 1.2.1.104). Catalysed by pyruvate dehydrogenase E1 component subunit alpha: RVR_1712; pyruvate dehydrogenase E1 component subunit beta: RVR_1713; pyruvate dehydrogenase E1 component: RVR_2358, RVR_2837; dihydrolipoyl dehydrogenase: RVR_2353; pyruvate dehydrogenase E2 component (dihydrolipoyllysine-residue acetyltransferase): RVR_1714, RVR_2354. Alternatively: 2 Reduced ferredoxin + Acetyl-CoA + CO2 + 2 H+ <=> 2 Oxidized ferredoxin + Pyruvate + CoA (R01196, EC 1.2.7.11). Catalysed by 2-oxoglutarate/2-oxoacid ferredoxin oxidoreductase subunit alpha: RVR_6072; 2-oxoglutarate/2-oxoacid ferredoxin oxidoreductase subunit beta: RVR_6070.
(4) Enzyme N6-(dihydrolipoyl)lysine <=> Enzyme N6-(lipoyl)lysine. Enzyme N6-(dihydrolipoyl)lysine + NAD+ <=> Enzyme N6-(lipoyl)lysine + NADH + H+ (R07618, EC 1.8.1.4). Catalysed by dihydrolipoyl dehydrogenase: RVR_2353.

[Phosphate acetyltransferase-acetate kinase pathway, acetyl-CoA => acetate (module M00579, complete in this genome)]
(1) Acetyl-CoA <=> Acetyl phosphate. Acetyl-CoA + Orthophosphate <=> CoA + Acetyl phosphate (R00230, EC 2.3.1.8). Catalysed by phosphate acetyltransferase: RVR_7244.
(2) Acetyl phosphate <=> Acetate. ATP + Acetate <=> ADP + Acetyl phosphate (R00315, EC 2.7.2.1). Catalysed by acetate kinase: RVR_7246.

[CAM (Crassulacean acid metabolism), dark (module M00168, complete in this genome)]
(1) Phosphoenolpyruvate + CO2 => Oxaloacetate. Orthophosphate + Oxaloacetate <=> H2O + Phosphoenolpyruvate + CO2 (R00345, EC 4.1.1.31). Catalysed by phosphoenolpyruvate carboxylase: RVR_3691.
(2) Oxaloacetate <=> (S)-Malate. (S)-Malate + NAD+ <=> Oxaloacetate + NADH + H+ (R00342, EC 1.1.1.37). Catalysed by malate dehydrogenase: RVR_6357.

[Further reactions]
* Pyruvate <=> Phosphoenolpyruvate. ATP + Pyruvate + Orthophosphate <=> AMP + Phosphoenolpyruvate + Diphosphate (R00206, EC 2.7.9.1). Catalysed by pyruvate, orthophosphate dikinase: RVR_2996.
* Phosphoenolpyruvate => Pyruvate. ATP + Pyruvate <=> ADP + Phosphoenolpyruvate (R00200, EC 2.7.1.40). Catalysed by pyruvate kinase: RVR_2134, RVR_7243.
* Acetyl phosphate => Acetate. Acetyl phosphate + H2O <=> Acetate + Orthophosphate (R00317, EC 3.6.1.7). Catalysed by acylphosphatase: RVR_7503.
* Acetate <=> Acetyl adenylate. ATP + Acetate <=> Diphosphate + Acetyl adenylate (R00316, EC 6.2.1.1). Catalysed by acetyl-CoA synthetase: RVR_5596, RVR_8108.
* Acetyl adenylate <=> Acetyl-CoA. Acetyl adenylate + CoA <=> AMP + Acetyl-CoA (R00236, EC 6.2.1.1). Catalysed by acetyl-CoA synthetase: RVR_5596, RVR_8108.
* Acetyl-CoA => Acetoacetyl-CoA. 2 Acetyl-CoA <=> CoA + Acetoacetyl-CoA (R00238, EC 2.3.1.9). Catalysed by acetyl-CoA C-acetyltransferase: RVR_3645, RVR_6013, RVR_7218, RVR_8704, RVR_9133.
* Acetyl-CoA => (S)-Malate. (S)-Malate + CoA <=> Acetyl-CoA + H2O + Glyoxylate (R00472, EC 2.3.3.9). Catalysed by malate synthase: RVR_8120.
* Acetyl-CoA => Malonyl-CoA. ATP + Acetyl-CoA + HCO3- <=> ADP + Orthophosphate + Malonyl-CoA (R00742, EC 6.4.1.2). Catalysed by acetyl-CoA/propionyl-CoA/long-chain acyl-CoA carboxylase, biotin carboxylase, biotin carboxyl carrier protein: RVR_6459.
* Acetyl-CoA => alpha-Isopropylmalate. alpha-Isopropylmalate + CoA <=> Acetyl-CoA + 3-Methyl-2-oxobutanoic acid + H2O (R01213, EC 2.3.3.13). Catalysed by 2-isopropylmalate synthase: RVR_1304, RVR_3014, RVR_7442.
* (R)-Lactate => Pyruvate. (R)-Lactate + Acceptor <=> Pyruvate + Reduced acceptor (R00297, EC 1.1.99.6). Catalysed by D-lactate dehydrogenase: RVR_3405.
* (R)-Lactate <=> Pyruvate. (R)-Lactate + NAD+ <=> Pyruvate + NADH + H+ (R00704, EC 1.1.1.28). Catalysed by D-lactate dehydrogenase: RVR_7247.
* Phosphoenolpyruvate => Pyruvate. Nucleoside triphosphate + Pyruvate <=> NDP + Phosphoenolpyruvate (R02320, EC 2.7.1.40). Catalysed by pyruvate kinase: RVR_2134, RVR_7243.
* Oxaloacetate <=> Phosphoenolpyruvate. GTP + Oxaloacetate <=> GDP + Phosphoenolpyruvate + CO2 (R00431, EC 4.1.1.32). Catalysed by phosphoenolpyruvate carboxykinase (GTP): RVR_6515.
* Oxaloacetate <=> Phosphoenolpyruvate. ITP + Oxaloacetate <=> IDP + Phosphoenolpyruvate + CO2 (R00726, EC 4.1.1.32). Catalysed by phosphoenolpyruvate carboxykinase (GTP): RVR_6515.
* (S)-Malate <=> Fumarate. (S)-Malate <=> Fumarate + H2O (R01082, EC 4.2.1.2). Catalysed by fumarate hydratase, class I: RVR_6580; fumarate hydratase, class II: RVR_6568.
* (S)-Lactate => Pyruvate. (S)-Lactate + 2 Ferricytochrome c <=> Pyruvate + 2 Ferrocytochrome c + 2 H+ (R00196, EC 1.1.2.3). Catalysed by L-lactate dehydrogenase (cytochrome): RVR_8178.
* Ethanol <=> Acetaldehyde. Ethanol + NADP+ <=> Acetaldehyde + NADPH + H+ (R00746, EC 1.1.1.2). Catalysed by alcohol dehydrogenase (NADP+): RVR_2642.
* Acetaldehyde <=> Acetate. Acetaldehyde + NAD+ + H2O <=> Acetate + NADH + H+ (R00710, EC 1.2.1.3). Catalysed by aldehyde dehydrogenase (NAD+): RVR_1777, RVR_6442, RVR_8780.
* Acetaldehyde <=> Acetate. Acetaldehyde + NADP+ + H2O <=> Acetate + NADPH + H+ (R00711, EC 1.2.1.-). Catalysed by aldehyde dehydrogenase: RVR_9776.
* Ethanol <=> Acetaldehyde. Ethanol + NAD+ <=> Acetaldehyde + NADH + H+ (R00754, EC 1.1.1.1). Catalysed by alcohol dehydrogenase: RVR_9478; S-(hydroxymethyl)glutathione dehydrogenase / alcohol dehydrogenase: RVR_1776; alcohol dehydrogenase, propanol-preferring: RVR_1570, RVR_8989.
* (R)-S-Lactoylglutathione => (R)-Lactate. (R)-S-Lactoylglutathione + H2O <=> Glutathione + (R)-Lactate (R01736, EC 3.1.2.6). Catalysed by hydroxyacylglutathione hydrolase: RVR_1130.

[Modules complete in this genome]
* Phosphate acetyltransferase-acetate kinase pathway, acetyl-CoA => acetate (M00579)
* CAM (Crassulacean acid metabolism), dark (M00168)
* Pyruvate oxidation, pyruvate => acetyl-CoA (M00307)
